D-alanine biosynthesis in Fervidobacterium gondwanense DSM 13020

Class: Amino-acid biosynthesis. Proteins placed by automatic annotation (unreviewed entries).

Sub-pathway: D-alanine from L-alanine
Step 1 of 1: alanine racemase (EC 5.1.1.1). Genes: SAMN02745226_01068 (A0A1M7SLW4)
  L-alanine = D-alanine [RHEA:20249]
